Valine, leucine and isoleucine degradation in Shewanella putrefaciens (strain CN-32 / ATCC BAA-453)
Subsystem of Path2Models BMID000000141280, a genome-scale metabolic model of Shewanella putrefaciens (strain CN-32 / ATCC BAA-453). It holds 33 reactions and 32 genes.
The model assigns no subsystems; reactions are grouped by the KEGG pathway of their KEGG reaction, so a group may be only a fragment of its pathway. Arrows are two-way because the pipeline did not curate directions.

1. succinyl-CoA:acetoacetate CoA-transferase, EC 2.8.3.5
   acetoacetate + succinyl-CoA(5-) <-> acetoacetyl-CoA(4-) + succinate(2-)  (intracellular)
   Genes: Sputcn32_1713 or Sputcn32_1714

2. Acetyl-CoA:acetyl-CoA C-acetyltransferase, EC 2.3.1.16, 2.3.1.9
   CoA + acetoacetyl-CoA(4-) <-> 2 acetyl-CoA(4-)  (intracellular)
   Genes: Sputcn32_1397

3. (S)-3-hydroxy-3-methylglutaryl-CoA acetoacetate-lyase (acetyl-CoA-forming), EC 4.1.3.4
   acetoacetate + acetyl-CoA(4-) <-> (3S)-3-hydroxy-3-methylglutaryl-CoA(5-)  (intracellular)
   Genes: Sputcn32_1715

4. (S)-3-Hydroxy-3-methylglutaryl-CoA hydro-lyase (trans-3-methylglutaconyl-CoA-forming), EC 4.2.1.18
   H2O + 3-methylglutaconyl-CoA <-> (3S)-3-hydroxy-3-methylglutaryl-CoA(5-)  (intracellular)
   Genes: Sputcn32_1717

5. acetyl-CoA:propanoyl-CoA 2-C-acetyltransferase, EC 2.3.1.16, 2.3.1.9
   CoA + 2-methylacetoacetyl-CoA(4-) <-> acetyl-CoA(4-) + propionyl-CoA(4-)  (intracellular)
   Genes: Sputcn32_0012 or Sputcn32_2460

6. (S)-Methylmalonate semialdehyde:NAD+ oxidoreductase (CoA-propanoylating), EC 1.2.1.27
   CoA + NAD(+) + (S)-methylmalonate semialdehyde <-> NADH(2-) + CO(2) + propionyl-CoA(4-)  (intracellular)
   Genes: Sputcn32_1083 or Sputcn32_1398

7. R07603, EC 1.2.4.4
   2 H(+) + (S)-3-methyl-2-oxovalerate + Thiamine diphosphate <-> CO(2) + 2-Methyl-1-hydroxybutyl-TPP  (intracellular)
   Genes: Sputcn32_1885 or Sputcn32_1886 or Sputcn32_1887 or Sputcn32_3415

8. R07604, EC 1.2.4.4
   H(+) + [Dihydrolipoyllysine-residue (2-methylpropanoyl)transferase] S-(2-methylbutanoyl)dihydrolipoyllysine + Thiamine diphosphate <-> 2-Methyl-1-hydroxybutyl-TPP + Enzyme N6-(lipoyl)lysine  (intracellular)
   Genes: Sputcn32_1885 or Sputcn32_1886 or Sputcn32_1887 or Sputcn32_3415

9. enzyme N6-(dihydrolipoyl)lysine:NAD+ oxidoreductase, EC 1.8.1.4
   H(+) + NADH(2-) + Enzyme N6-(lipoyl)lysine <-> dihydrolipoylprotein + NAD(+)  (intracellular)
   Genes: Sputcn32_3415 or Sputcn32_2268 or Sputcn32_2269 or Sputcn32_1885 or Sputcn32_1886 or Sputcn32_1887 or Sputcn32_3416 or Sputcn32_3417

10. (S)-2-methylbutanoyl-CoA:enzyme N6-(dihydrolipoyl)lysine S-(2-methylbutanoyl)transferase, EC 2.3.1.168
   dihydrolipoylprotein + 2-methylbutanoyl-CoA <-> CoA + [Dihydrolipoyllysine-residue (2-methylpropanoyl)transferase] S-(2-methylbutanoyl)dihydrolipoyllysine  (intracellular)
   Genes: Sputcn32_1887 or Sputcn32_1885 or Sputcn32_1886 or Sputcn32_3415

11. 2-methylpropanoyl-CoA:enzyme N6-(dihydrolipoyl)lysine S-(2-methylpropanoyl)transferase, EC 2.3.1.168
   dihydrolipoylprotein + isobutyryl-CoA <-> CoA + [Dihydrolipoyllysine-residue (2-methylpropanoyl)transferase] S-(2-methylpropanoyl)dihydrolipoyllysine  (intracellular)
   Genes: Sputcn32_1887

12. R07600, EC 1.2.4.4
   H(+) + [Dihydrolipoyllysine-residue (2-methylpropanoyl)transferase] S-(2-methylpropanoyl)dihydrolipoyllysine + Thiamine diphosphate <-> 2-Methyl-1-hydroxypropyl-TPP + Enzyme N6-(lipoyl)lysine  (intracellular)
   Genes: Sputcn32_1885 or Sputcn32_1886

13. R07599, EC 1.2.4.4
   2 H(+) + 3-methyl-2-oxobutanoate + Thiamine diphosphate <-> CO(2) + 2-Methyl-1-hydroxypropyl-TPP  (intracellular)
   Genes: Sputcn32_1885 or Sputcn32_1886

14. R07601, EC 1.2.4.4
   2 H(+) + 4-methyl-2-oxopentanoate + Thiamine diphosphate <-> CO(2) + 3-Methyl-1-hydroxybutyl-TPP  (intracellular)
   Genes: Sputcn32_1885 or Sputcn32_1886

15. R07602, EC 1.2.4.4
   H(+) + [Dihydrolipoyllysine-residue (2-methylpropanoyl)transferase] S-(3-methylbutanoyl)dihydrolipoyllysine + Thiamine diphosphate <-> 3-Methyl-1-hydroxybutyl-TPP + Enzyme N6-(lipoyl)lysine  (intracellular)
   Genes: Sputcn32_1885 or Sputcn32_1886

16. 3-methylbutanoyl-CoA:enzyme N6-(dihydrolipoyl)lysine S-(3-methylbutanoyl)transferase, EC 2.3.1.168
   dihydrolipoylprotein + isovaleryl-CoA <-> CoA + [Dihydrolipoyllysine-residue (2-methylpropanoyl)transferase] S-(3-methylbutanoyl)dihydrolipoyllysine  (intracellular)
   Genes: Sputcn32_1887

17. (3R)-beta-leucine:NAD+ oxidoreductase(deaminating), EC 1.4.1.9
   H2O + (3R)-beta-leucine zwitterion + NAD(+) <-> H(+) + NADH(2-) + NH4(+) + 3-oxo-4-methylpentanoate  (intracellular)
   Genes: Sputcn32_2238

18. L-leucine:NAD+ oxidoreductase (deaminating), EC 1.4.1.9
   H(+) + NADH(2-) + NH4(+) + 4-methyl-2-oxopentanoate <-> L-leucine zwitterion + H2O + NAD(+)  (intracellular)
   Genes: Sputcn32_2238 or Sputcn32_3649

19. L-Leucine:2-oxoglutarate aminotransferase, EC 2.6.1.42, 2.6.1.6, 2.6.1.67
   4-methyl-2-oxopentanoate + L-glutamate <-> L-leucine zwitterion + 2-oxoglutarate  (intracellular)
   Genes: Sputcn32_3649 or Sputcn32_2238 or MetaCyc_GHAP_3767_MONOMER

20. L-Valine:2-oxoglutarate aminotransferase, EC 2.6.1.42, 2.6.1.6
   3-methyl-2-oxobutanoate + L-glutamate <-> L-valine zwitterion + 2-oxoglutarate  (intracellular)
   Genes: Sputcn32_3649 or Sputcn32_1872 or Sputcn32_2238 or MetaCyc_GHAP_3767_MONOMER

21. L-Isoleucine:2-oxoglutarate aminotransferase, EC 2.6.1.42, 2.6.1.67
   2-oxoglutarate + L-isoleucine zwitterion <-> (S)-3-methyl-2-oxovalerate + L-glutamate  (intracellular)
   Genes: Sputcn32_3649 or Sputcn32_2238 or MetaCyc_GHAP_3767_MONOMER

22. L-Isoleucine:oxygen oxidoreductase (deaminating), EC 1.4.3.2
   H2O + L-isoleucine zwitterion + dioxygen <-> NH4(+) + hydrogen peroxide + (S)-3-methyl-2-oxovalerate  (intracellular)
   Genes: Sputcn32_3649

23. L-Valine:NAD+ oxidoreductase(deaminating), EC 1.4.1.23, 1.4.1.9
   H(+) + NADH(2-) + NH4(+) + 3-methyl-2-oxobutanoate <-> L-valine zwitterion + H2O + NAD(+)  (intracellular)
   Genes: Sputcn32_2238 or Sputcn32_1872 or Sputcn32_3649

24. 3-Hydroxy-2-methylpropanoate:NAD+ oxidoreductase, EC 1.1.1.31, 1.1.1.35
   3-hydroxy-2-isobutyrate + NAD(+) <-> H(+) + NADH(2-) + (S)-methylmalonate semialdehyde  (intracellular)
   Genes: Sputcn32_0013 or Sputcn32_2459 or Sputcn32_1402 or MetaCyc_GHAP_1426_MONOMER

25. (S)-Methylmalonate semialdehyde:NAD+ oxidoreductase, EC 1.2.1.3
   H2O + NAD(+) + (S)-methylmalonate semialdehyde <-> 2 H(+) + NADH(2-) + methylmalonate(2-)  (intracellular)
   Genes: Sputcn32_0364

26. (2S,3S)-3-hydroxy-2-methylbutanoyl-CoA:NAD+ oxidoreductase, EC 1.1.1.178, 1.1.1.35
   H(+) + NADH(2-) + 2-methylacetoacetyl-CoA(4-) <-> (2S,3S)-3-hydroxy-2-methylbutanoyl-CoA(4-) + NAD(+)  (intracellular)
   Genes: Sputcn32_0013 or Sputcn32_2459

27. (2S,3S)-3-Hydroxy-2-methylbutanoyl-CoA hydro-liase, EC 4.2.1.17
   H2O + 2-methylbut-2-enoyl-CoA <-> (2S,3S)-3-hydroxy-2-methylbutanoyl-CoA(4-)  (intracellular)
   Genes: Sputcn32_0013 or Sputcn32_2459

28. L-3-amino-isobutanoate:2-oxoglutarate aminotransferase, EC 2.6.1.22
   2-oxoglutarate + (S)-3-aminoisobutyric acid zwitterion <-> L-glutamate + (S)-methylmalonate semialdehyde  (intracellular)
   Genes: Sputcn32_1100 or MetaCyc_GHAP_1122_MONOMER

29. L-Alanine:3-oxopropanoate aminotransferase, EC 2.6.1.18
   L-alanine zwitterion + (S)-methylmalonate semialdehyde <-> (S)-3-aminoisobutyric acid zwitterion + pyruvate  (intracellular)
   Genes: Sputcn32_1084

30. 3-Methylcrotonoyl-CoA:carbon-dioxide ligase (ADP-forming), EC 6.4.1.4
   H(+) + ADP + phosphate + 3-methylglutaconyl-CoA <-> ATP + 3-methylbut-2-enoyl-CoA + bicarbonate  (intracellular)
   Genes: Sputcn32_1716 or Sputcn32_1718

31. 3-Hydroxyisopentyl-CoA hydro-lyase, EC 4.2.1.17
   H2O + 3-methylbut-2-enoyl-CoA <-> 3-hydroxyisovaleryl-CoA  (intracellular)
   Genes: Sputcn32_0013 or Sputcn32_2459

32. 3-methylbutanoyl-CoA:(acceptor) 2,3-oxidoreductase, EC 1.3.8.4, 1.3.8.7, 1.3.99.10, 1.3.99.3
   H(+) + isovaleryl-CoA + FAD <-> H(+) + FADH2 + 3-methylbut-2-enoyl-CoA  (intracellular)
   Genes: Sputcn32_1719

33. (S)-3-Hydroxyisobutyryl-CoA hydro-lyase, EC 4.2.1.17
   H2O + methacrylyl-CoA <-> (S)-3-hydroxyisobutyryl-CoA  (intracellular)
   Genes: Sputcn32_0013 or Sputcn32_2459